Organism: Echinococcus multilocularis. Proteins placed by automatic annotation (unreviewed entries).

Member: cytochrome-c oxidase (EC 7.1.1.9). Genes: cox1 (A9ZT64), Cox1 (D1MY49), COX1 (D3KTC9), CO1 (Q9TDU4), COI (A0A075CNC1), A0A3G6V9E4, A0A3G6V9E5, A0A3G6V9E7, A0A3G6V9E9, A0A3G6V9F1, A0A3G6V9I2
  4 Fe(II)-[cytochrome c] + O2 + 8 H(+)(in) = 4 Fe(III)-[cytochrome c] + 2 H2O + 4 H(+)(out) [RHEA:11436]
Other members. Genes: EmuJ_000703000 (A0A068Y4S9), EmuJ_000762100 (A0A068YCX6)

Pathway: oxidative phosphorylation (energy metabolism) in Echinococcus multilocularis.
